Organism: Elaeis guineensis
Source: MapMan bin assignment (PLAZA 5.0)

Genes assigned to this bin (3):
- p5.00_sc00001_p0827
- p5.00_sc00031_p0151
- p5.00_sc00017_p0030

MapMan bin: Lipid metabolism > lipid degradation > phospholipase activities > phospholipase A2 activities > phospholipase A2 (sPLA2)
Identifier: 5.7.2.2.1
Parent bin: Lipid metabolism > lipid degradation > phospholipase activities > phospholipase A2 activities
